Clusters of the STRING functional association network
Organism: Priestia endophytica

Mixed, incl. Domain of unknown function DUF418, and Bacterial PH domain: BEH_02460, BEH_02465, BEH_02470, BEH_02475, BEH_03630, BEH_03635, BEH_04295, BEH_06680, BEH_09195, BEH_09200, BEH_09205, BEH_09210, BEH_09215, BEH_10985, BEH_10990, BEH_10995, BEH_12715, BEH_12720, BEH_12725, BEH_14315, BEH_14970, BEH_17455
Mixed, incl. Domain of unknown function DUF418, and Nucleoside transport: BEH_02460, BEH_02465, BEH_02470, BEH_02475, BEH_03630, BEH_03635, BEH_04295, BEH_09195, BEH_09200, BEH_09205, BEH_09210, BEH_09215, BEH_14315
Mixed, incl. Domain of unknown function DUF418, and Glyoxalase/fosfomycin resistance/dioxygenase domain: BEH_09195, BEH_09200, BEH_09205, BEH_09210, BEH_09215
Bacterial PH domain, and Photosynthesis, light reaction: BEH_10985, BEH_12715, BEH_12720, BEH_12725, BEH_14970
Mixed, incl. Tyrosine metabolism, and Benzoate degradation: BEH_06765, BEH_09070, BEH_09080, BEH_09085, BEH_09090, BEH_09095, BEH_09100, BEH_09105, BEH_09110, BEH_09115, BEH_09120, BEH_09125, BEH_10775, BEH_11440, BEH_11475, BEH_11480, BEH_11930, BEH_11935, BEH_11940, BEH_11945, BEH_11950, BEH_12500, BEH_12505, BEH_12510, BEH_12515, BEH_12520, BEH_12525, BEH_12530, BEH_12535, BEH_12540, BEH_12545, BEH_12550, dapA-3, BEH_12560, BEH_22975, BEH_22980
Mixed, incl. Tyrosine metabolism, and AbrB family: BEH_10775, BEH_11440, BEH_11475, BEH_11480, BEH_11930, BEH_11935, BEH_11940, BEH_11945, BEH_11950, BEH_12500, BEH_12505, BEH_12510, BEH_12515, BEH_12520, BEH_12525, BEH_12530, BEH_12535, BEH_12540, BEH_12545, BEH_12550, dapA-3, BEH_12560, BEH_22975, BEH_22980
Mixed, incl. Tyrosine metabolism, and FAD synthetase: BEH_12500, BEH_12505, BEH_12510, BEH_12515, BEH_12520, BEH_12525, BEH_12530, BEH_12535, BEH_12540, BEH_12545, BEH_12550, dapA-3
Mixed, incl. FAD synthetase, and HpaB/PvcC/4-BUDH: BEH_12530, BEH_12535, BEH_12540, BEH_12545, BEH_12550, dapA-3
Mixed, incl. Fumarylacetoacetase-like, C-terminal, and Protein of unknown function DUF485: BEH_12500, BEH_12505, BEH_12510, BEH_12515, BEH_12520, BEH_12525
Mostly uncharacterized, incl. AbrB family, and Uncharacterised protein family YxcD: BEH_10775, BEH_11440, BEH_11475, BEH_11480, BEH_11930, BEH_11935, BEH_11940, BEH_11945, BEH_11950, BEH_22975, BEH_22980
Mixed, incl. AbrB family, and Uncharacterised protein family YxcD: BEH_10775, BEH_11440, BEH_11475, BEH_11480, BEH_22975, BEH_22980
Mixed, incl. Protein of unknown function (DUF664), and 1-deoxy-D-xylulose 5-phosphate metabolic process: BEH_11930, BEH_11935, BEH_11940, BEH_11945, BEH_11950
Mixed, incl. Mtb iron assimilation by chelation, and Endoribonuclease L-PSP: BEH_06765, BEH_09070, BEH_09080, BEH_09085, BEH_09090, BEH_09095, BEH_09100, BEH_09105, BEH_09110, BEH_09115, BEH_09120, BEH_09125
Mixed, incl. Endoribonuclease L-PSP, and GlcNAc-PI de-N-acetylase: BEH_06765, BEH_09070, BEH_09085, BEH_09090, BEH_09095
Mixed, incl. Mtb iron assimilation by chelation, and Major facilitator superfamily: BEH_09100, BEH_09105, BEH_09110, BEH_09115, BEH_09120, BEH_09125
Mixed, incl. Putative inner membrane exporter, YdcZ , and Yip1 domain: BEH_07080, BEH_09525, BEH_09530, BEH_10900, BEH_10905, BEH_10910, BEH_10915, BEH_13750, BEH_14095, BEH_14100, BEH_16150, BEH_16155, BEH_16160, BEH_16165, BEH_16170
Putative inner membrane exporter, YdcZ , and Transglutaminase-like: BEH_10900, BEH_10905, BEH_10910, BEH_10915, BEH_13750, BEH_14095, BEH_14100
Mixed, incl. Yip1 domain, and Protein of unknown function DUF350: BEH_16150, BEH_16155, BEH_16160, BEH_16165, BEH_16170
Mixed, incl. Major Facilitator Superfamily, and Sodium:solute symporter family: BEH_01740, BEH_03865, BEH_04080, BEH_04085, prsA-2, BEH_04585, BEH_06760, BEH_06830, BEH_06835, BEH_06840, BEH_08810, BEH_09065, BEH_09075, BEH_09425, BEH_11915, BEH_11920, BEH_12690, BEH_12695, BEH_12700, BEH_12705, BEH_12840, BEH_12845, BEH_12850, BEH_12855, BEH_12860, BEH_13475, BEH_13480, BEH_13485, BEH_13490, BEH_13495, BEH_13500, BEH_13505, BEH_13510, BEH_13515, BEH_13520, BEH_13530, BEH_13610, BEH_13615, BEH_14550, BEH_15010, BEH_15400, BEH_15470, BEH_15585, BEH_15595, BEH_15600, BEH_16490, BEH_16525, BEH_16650, BEH_16655, BEH_16660, BEH_16665, BEH_16670, BEH_16675, BEH_22520, BEH_22525, BEH_22530
Mixed, incl. Major Facilitator Superfamily, and Xylene degradation: BEH_03865, BEH_04585, BEH_06760, BEH_09065, BEH_09075, BEH_09425, BEH_11915, BEH_11920, BEH_13475, BEH_13480, BEH_13485, BEH_13490, BEH_13495, BEH_13500, BEH_13505, BEH_13510, BEH_13515, BEH_13520, BEH_13530, BEH_14550, BEH_15010, BEH_15400, BEH_15470, BEH_15585, BEH_15595, BEH_15600, BEH_22520, BEH_22525, BEH_22530
Suppression of phagosomal maturation, and Integral membrane protein YjbE: BEH_03865, BEH_04585, BEH_06760, BEH_09065, BEH_09075, BEH_09425, BEH_11915, BEH_11920, BEH_14550, BEH_15010, BEH_15400, BEH_15470
Mixed, incl. Sugar (and other) transporter, and Sugar phosphate transporter: BEH_06760, BEH_09425, BEH_11915, BEH_15010, BEH_15400, BEH_15470
Biotin biosynthesis, and Methyltransferase domain: bioB, BEH_07055, bioW, bioA, BEH_11240, bioD, BEH_12570, BEH_12740, BEH_12745, BEH_13900
Mixed, incl. Xylene degradation, and Aspartate/homoserine dehydrogenase, NAD-binding: BEH_13475, BEH_13480, BEH_13485, BEH_13490, BEH_13495, BEH_13500, BEH_13505, BEH_13510, BEH_13515, BEH_13520
Xylene degradation, and Cupin 2, conserved barrel: BEH_13480, BEH_13485, BEH_13490, BEH_13515, BEH_13520
Biotin biosynthesis: bioB, bioW, bioA, BEH_11240, bioD
Mixed, incl. Protein of unknown function (DUF3311), and Sodium:solute symporter family: BEH_01740, BEH_04080, BEH_04085, prsA-2, BEH_06830, BEH_06835, BEH_06840, BEH_08810, BEH_12690, BEH_12695, BEH_12700, BEH_12705, BEH_12840, BEH_12845, BEH_12850, BEH_12855, BEH_12860, BEH_13610, BEH_13615, BEH_16490, BEH_16525, BEH_16650, BEH_16655, BEH_16660, BEH_16665, BEH_16670, BEH_16675
Mixed, incl. Protein of unknown function (DUF3311), and Sodium:solute symporter family: BEH_01740, BEH_04080, BEH_04085, prsA-2, BEH_06830, BEH_06835, BEH_06840, BEH_08810, BEH_12690, BEH_12695, BEH_12700, BEH_12705, BEH_13610, BEH_13615, BEH_16650, BEH_16655, BEH_16660, BEH_16665, BEH_16670, BEH_16675
Mixed, incl. Protein of unknown function (DUF3311), and Sodium:solute symporter family: BEH_01740, BEH_08810, BEH_12690, BEH_12695, BEH_12700, BEH_12705, BEH_13610, BEH_13615, BEH_16650, BEH_16655, BEH_16660, BEH_16665, BEH_16670, BEH_16675
Mixed, incl. Protein of unknown function (DUF3311), and Sodium:solute symporter family: BEH_01740, BEH_08810, BEH_12690, BEH_12695, BEH_12700, BEH_12705, BEH_13610, BEH_13615
Mixed, incl. Immunity protein Imm6, and Rad50/SbcC-type AAA domain: BEH_16650, BEH_16655, BEH_16660, BEH_16665, BEH_16670, BEH_16675
Mixed, incl. Phosphate transport system permease protein 1, and PGBD superfamily: BEH_12840, BEH_12845, BEH_12850, BEH_12855, BEH_12860
Mixed, incl. Extracellular region, and SIS domain: BEH_01635, BEH_01640, BEH_02515, BEH_05960, BEH_06480, murQ, BEH_06570, BEH_07145, BEH_07160, BEH_07165, BEH_07170, BEH_07175, BEH_07180, BEH_07185, BEH_07190, BEH_07195, BEH_07200, BEH_07205, BEH_07210, BEH_07215, BEH_07220, BEH_08540, BEH_09050, BEH_09055, BEH_09160, BEH_09165, BEH_10445, BEH_10450, BEH_10455, BEH_10495, BEH_10610, BEH_10680, BEH_15245, BEH_15250, BEH_16000, BEH_16005, BEH_16215, BEH_16640, BEH_16825, BEH_16840, BEH_16845, BEH_16850, BEH_16855, BEH_16860, BEH_16865, BEH_16875, BEH_17555, BEH_17570, BEH_19685, BEH_23175, BEH_23235, BEH_23425, BEH_23630
Mostly uncharacterized, incl. Peptidase S8/S53 domain, and SGNH hydrolase-type esterase domain: BEH_01635, BEH_01640, BEH_02515, BEH_07145, BEH_07160, BEH_07165, BEH_07170, BEH_07175, BEH_07180, BEH_07185, BEH_07190, BEH_07195, BEH_07200, BEH_07205, BEH_07210, BEH_07215, BEH_07220, BEH_08540, BEH_10445, BEH_10450, BEH_10455, BEH_10495, BEH_16000, BEH_16005, BEH_16215, BEH_16825, BEH_16840, BEH_16845, BEH_16850, BEH_16855, BEH_16860, BEH_16865, BEH_17555, BEH_17570, BEH_23175, BEH_23235, BEH_23425, BEH_23630
Mixed, incl. Peptidase S8/S53 domain, and Extracellular region: BEH_01635, BEH_01640, BEH_02515, BEH_07145, BEH_07160, BEH_07165, BEH_07170, BEH_07175, BEH_07180, BEH_07185, BEH_07190, BEH_07195, BEH_07200, BEH_07205, BEH_07210, BEH_07215, BEH_07220, BEH_08540, BEH_10445, BEH_10450, BEH_10455, BEH_10495, BEH_16000, BEH_16005, BEH_16215, BEH_16825, BEH_17555, BEH_17570, BEH_23175, BEH_23235, BEH_23425, BEH_23630
Mixed, incl. Peptidase S8/S53 domain, and SGNH hydrolase-type esterase domain: BEH_01635, BEH_01640, BEH_02515, BEH_07145, BEH_07160, BEH_07165, BEH_07170, BEH_07175, BEH_07180, BEH_07185, BEH_07190, BEH_07195, BEH_08540, BEH_10445, BEH_10450, BEH_10455, BEH_10495, BEH_16000, BEH_16005, BEH_16215, BEH_16825, BEH_17555, BEH_17570, BEH_23175, BEH_23235, BEH_23425, BEH_23630
Mixed, incl. Peptidase S8/S53 domain, and SGNH hydrolase-type esterase domain: BEH_01635, BEH_01640, BEH_02515, BEH_07145, BEH_07160, BEH_07175, BEH_08540, BEH_10445, BEH_10450, BEH_10455, BEH_10495, BEH_16000, BEH_16005, BEH_16215, BEH_17555, BEH_17570, BEH_23175, BEH_23235, BEH_23425
Mixed, incl. Peptidase S8/S53 domain, and DHHA1 domain: BEH_01635, BEH_01640, BEH_02515, BEH_08540, BEH_16000, BEH_16005, BEH_16215, BEH_23175, BEH_23235, BEH_23425
Subtilase family: BEH_02515, BEH_08540, BEH_16215, BEH_23175, BEH_23235
Pectin lyase fold, and Immunoglobulin-like fold: BEH_07145, BEH_10445, BEH_10450, BEH_10455, BEH_10495
